NAD(+) biosynthesis in Vibrio vulnificus

Class: Cofactor biosynthesis. Proteins placed by automatic annotation (unreviewed entries).

Other members. Genes: nadC (B8Y266), nadC (J0J18_06850, B8Y274)
